Organism: Spirodela polyrhiza
Source: MapMan bin assignment (MapMan store resource 545)

Genes assigned to this bin (1):
- spipo0g0078700

MapMan bin: Amino acid metabolism > pyruvate group amino acid biosynthesis > pyruvate-derived amino acids > dihydroxy-acid dehydratase
Identifier: 4.3.2.3
Parent bin: Amino acid metabolism > pyruvate group amino acid biosynthesis > pyruvate-derived amino acids
